A KEGG organism pathway
Organism: Arvicola amphibius (Eurasian water vole) (Eukaryotes > Animals > Mammals > Rodents)
Genes are placed on KEGG's reference pathway by orthology. The organism may not use every step.

Reaction sequence 1
1) 1-Phosphatidyl-D-myo-inositol => 1-Phosphatidyl-1D-myo-inositol 4-phosphate. ATP + 1-Phosphatidyl-D-myo-inositol <=> ADP + 1-Phosphatidyl-1D-myo-inositol 4-phosphate (R03361, EC 2.7.1.67). Catalysed by phosphatidylinositol 4-kinase A: Pi4ka (119824762); phosphatidylinositol 4-kinase type 2: Pi4k2b (119811049), Pi4k2a (119825744); phosphatidylinositol 4-kinase B: Pi4kb (119800770).
2) 1-Phosphatidyl-1D-myo-inositol 4-phosphate => 1-Phosphatidyl-D-myo-inositol 4,5-bisphosphate. ATP + 1-Phosphatidyl-1D-myo-inositol 4-phosphate <=> ADP + 1-Phosphatidyl-D-myo-inositol 4,5-bisphosphate (R03469, EC 2.7.1.68). Catalysed by 1-phosphatidylinositol-4-phosphate 5-kinase: Pip5k1a (119800725), Pip5k1b (119820241), Pip5k1c (119822667); phosphatidylinositol-4-phosphate 5-kinase-like protein 1: Pip5kl1 (119819754).
3) 1-Phosphatidyl-D-myo-inositol 4,5-bisphosphate => D-myo-Inositol 1,4,5-trisphosphate. 1-Phosphatidyl-D-myo-inositol 4,5-bisphosphate + H2O <=> D-myo-Inositol 1,4,5-trisphosphate + 1,2-Diacyl-sn-glycerol (R03435, EC 3.1.4.11). Catalysed by phosphatidylinositol phospholipase C, gamma-1: Plcg1 (119814207); phosphatidylinositol phospholipase C, delta: Plcd1 (119809518), Plcd3 (119812535), Plcd4 (119821454); phosphatidylinositol phospholipase C, beta: Plcb2 (119814344), Plcb1 (119814366), Plcb4 (119814933), Plcb3 (119824882); phosphatidylinositol phospholipase C, gamma-2: Plcg2 (119801950); phosphatidylinositol phospholipase C, epsilon: Plce1 (119809417); phosphatidylinositol phospholipase C, zeta: Plcz1 (119806503); phosphatidylinositol phospholipase C, eta: Plch2 (119816967), Plch1 (119826285).
4) D-myo-Inositol 1,4,5-trisphosphate => 1D-myo-Inositol 1,3,4,5-tetrakisphosphate. ATP + D-myo-Inositol 1,4,5-trisphosphate <=> ADP + 1D-myo-Inositol 1,3,4,5-tetrakisphosphate (R03433, EC 2.7.1.127). Catalysed by 1D-myo-inositol-triphosphate 3-kinase: Itpka (119815397), Itpkc (119820337), Itpkb (119828049).

Reaction sequence 2
1) 1D-myo-Inositol 1,3,4,5-tetrakisphosphate => 1D-myo-Inositol 1,3,4-trisphosphate. 1D-myo-Inositol 1,3,4,5-tetrakisphosphate + H2O <=> 1D-myo-Inositol 1,3,4-trisphosphate + Orthophosphate (R03430, EC 3.1.3.56). Catalysed by inositol polyphosphate 5-phosphatase INPP5A: Inpp5a (119817202); inositol polyphosphate 5-phosphatase INPP5J/K: Inpp5j (119800805), Inpp5k (119812622).
2) 1D-myo-Inositol 1,3,4-trisphosphate => D-myo-Inositol 3,4-bisphosphate. 1D-myo-Inositol 1,3,4-trisphosphate + H2O <=> D-myo-Inositol 3,4-bisphosphate + Orthophosphate (R03427, EC 3.1.3.57). Catalysed by inositol polyphosphate 1-phosphatase: Inpp1 (119803932).
3) D-myo-Inositol 3,4-bisphosphate => 1D-myo-Inositol 3-phosphate. D-myo-Inositol 3,4-bisphosphate + H2O <=> 1D-myo-Inositol 3-phosphate + Orthophosphate (R04372, EC 3.1.3.66). Catalysed by inositol polyphosphate-4-phosphatase: Inpp4b (119801990), Inpp4a (119824064).
4) 1D-myo-Inositol 3-phosphate => myo-Inositol. 1D-myo-Inositol 3-phosphate + H2O <=> myo-Inositol + Orthophosphate (R01187, EC 3.1.3.25). Catalysed by myo-inositol-1(or 4)-monophosphatase: Impa2 (119814356), Impa1 (119825976).

Reaction sequence 3
1) 1D-myo-Inositol 1,3,4-trisphosphate => 1D-myo-Inositol 1,3,4,6-tetrakisphosphate. ATP + 1D-myo-Inositol 1,3,4-trisphosphate <=> ADP + 1D-myo-Inositol 1,3,4,6-tetrakisphosphate (R03429, EC 2.7.1.159). Catalysed by inositol-1,3,4-trisphosphate 5/6-kinase / inositol-tetrakisphosphate 1-kinase: Itpk1 (119819409).
2) 1D-myo-Inositol 1,3,4,6-tetrakisphosphate => 1D-myo-Inositol 1,3,4,5,6-pentakisphosphate. ATP + 1D-myo-Inositol 1,3,4,6-tetrakisphosphate <=> ADP + 1D-myo-Inositol 1,3,4,5,6-pentakisphosphate (R03478, EC 2.7.1.140). Catalysed by inositol-polyphosphate multikinase: Ipmk (119823591).
3) 1D-myo-Inositol 1,3,4,5,6-pentakisphosphate => Phytic acid. Phytic acid + ADP <=> 1D-myo-Inositol 1,3,4,5,6-pentakisphosphate + ATP (R05202, EC 2.7.1.158). Catalysed by inositol-pentakisphosphate 2-kinase: Ippk (119817823).

Further reactions
- 1-Phosphatidyl-D-myo-inositol => Inositol 1-phosphate. 1-Phosphatidyl-D-myo-inositol + H2O <=> Inositol 1-phosphate + 1,2-Diacyl-sn-glycerol (R03332, EC 3.1.4.11). Catalysed by phosphatidylinositol phospholipase C, gamma-1: Plcg1; phosphatidylinositol phospholipase C, delta: Plcd1, Plcd3, Plcd4; phosphatidylinositol phospholipase C, beta: Plcb2, Plcb1, Plcb4, Plcb3; phosphatidylinositol phospholipase C, gamma-2: Plcg2; phosphatidylinositol phospholipase C, epsilon: Plce1; phosphatidylinositol phospholipase C, zeta: Plcz1; phosphatidylinositol phospholipase C, eta: Plch2, Plch1.
- Inositol 1-phosphate => myo-Inositol. Inositol 1-phosphate + H2O <=> myo-Inositol + Orthophosphate (R01185, EC 3.1.3.25). Catalysed by myo-inositol-1(or 4)-monophosphatase: Impa2, Impa1.
- 3-Oxopropanoate => Acetyl-CoA. 3-Oxopropanoate + CoA + NAD+ <=> Acetyl-CoA + CO2 + NADH + H+ (R00705, EC 1.2.1.18, 1.2.1.27). Catalysed by malonate-semialdehyde dehydrogenase (acetylating) / methylmalonate-semialdehyde dehydrogenase: Aldh6a1 (119820016).
- 3-Oxopropanoate => Acetyl-CoA. 3-Oxopropanoate + CoA + NADP+ <=> Acetyl-CoA + CO2 + NADPH + H+ (R00706, EC 1.2.1.18). Catalysed by malonate-semialdehyde dehydrogenase (acetylating) / methylmalonate-semialdehyde dehydrogenase: Aldh6a1.
- Glycerone phosphate => D-Glyceraldehyde 3-phosphate. D-Glyceraldehyde 3-phosphate <=> Glycerone phosphate (R01015, EC 5.3.1.1). Catalysed by triosephosphate isomerase (TIM): Tpi1 (119806899).
- myo-Inositol => D-Glucuronate. myo-Inositol + Oxygen <=> D-Glucuronate + H2O (R01184, EC 1.13.99.1). Catalysed by inositol oxygenase: Miox (119823621).
- myo-Inositol => 1-Phosphatidyl-D-myo-inositol. CDP-diacylglycerol + myo-Inositol <=> CMP + 1-Phosphatidyl-D-myo-inositol (R01802, EC 2.7.8.11). Catalysed by CDP-diacylglycerol--inositol 3-phosphatidyltransferase: Cdipt (119815445).
- 1-Phosphatidyl-D-myo-inositol => 1-Phosphatidyl-1D-myo-inositol 3-phosphate. ATP + 1-Phosphatidyl-D-myo-inositol <=> ADP + 1-Phosphatidyl-1D-myo-inositol 3-phosphate (R03362, EC 2.7.1.137, 2.7.1.154). Catalysed by phosphatidylinositol 3-kinase: Pik3c3 (119815605); phosphatidylinositol-4-phosphate 3-kinase: Pik3c2g (119806493), Pik3c2a (119806938), Pik3c2b (119827867).
- 1-Phosphatidyl-1D-myo-inositol 3-phosphate => 1-Phosphatidyl-D-myo-inositol. 1-Phosphatidyl-1D-myo-inositol 3-phosphate + H2O <=> 1-Phosphatidyl-D-myo-inositol + Orthophosphate (R03363, EC 3.1.3.64, 3.1.3.67). Catalysed by myotubularin: Mtm1 (119805022); phosphatidylinositol-3,4,5-trisphosphate 3-phosphatase and dual-specificity protein phosphatase PTEN: Pten (119806133).
- Phosphatidylinositol-3,4,5-trisphosphate => 1-Phosphatidyl-D-myo-inositol 4,5-bisphosphate. Phosphatidylinositol-3,4,5-trisphosphate + H2O <=> 1-Phosphatidyl-D-myo-inositol 4,5-bisphosphate + Orthophosphate (R04513, EC 3.1.3.67). Catalysed by phosphatidylinositol-3,4,5-trisphosphate 3-phosphatase and dual-specificity protein phosphatase PTEN: Pten.
- 1-Phosphatidyl-D-myo-inositol 4,5-bisphosphate => 1-Phosphatidyl-1D-myo-inositol 4-phosphate. 1-Phosphatidyl-D-myo-inositol 4,5-bisphosphate + H2O <=> 1-Phosphatidyl-1D-myo-inositol 4-phosphate + Orthophosphate (R04404, EC 3.1.3.36). Catalysed by inositol polyphosphate 5-phosphatase INPP5B/F: Ocrl (119805082), Inpp5b (119816494); inositol polyphosphate 5-phosphatase INPP5E: Inpp5e (119818551); synaptojanin: Synj2 (119820447), Synj1 (119824554).
- 1-Phosphatidyl-1D-myo-inositol 4-phosphate => 1-Phosphatidyl-1D-myo-inositol 3,4-bisphosphate. ATP + 1-Phosphatidyl-1D-myo-inositol 4-phosphate <=> ADP + 1-Phosphatidyl-1D-myo-inositol 3,4-bisphosphate (R05795, EC 2.7.1.154). Catalysed by phosphatidylinositol-4-phosphate 3-kinase: Pik3c2g, Pik3c2a, Pik3c2b.
- 1-Phosphatidyl-1D-myo-inositol 3,4-bisphosphate => 1-Phosphatidyl-1D-myo-inositol 3-phosphate. 1-Phosphatidyl-1D-myo-inositol 3,4-bisphosphate + H2O <=> 1-Phosphatidyl-1D-myo-inositol 3-phosphate + Orthophosphate (R07299, EC 3.1.3.66). Catalysed by inositol polyphosphate-4-phosphatase: Inpp4b, Inpp4a.
- 1-Phosphatidyl-1D-myo-inositol 3-phosphate => 1-Phosphatidyl-1D-myo-inositol 3,5-bisphosphate. ATP + 1-Phosphatidyl-1D-myo-inositol 3-phosphate <=> ADP + 1-Phosphatidyl-1D-myo-inositol 3,5-bisphosphate (R05802, EC 2.7.1.150). Catalysed by 1-phosphatidylinositol-3-phosphate 5-kinase: Pikfyve (119820537).
- 1-Phosphatidyl-1D-myo-inositol 3,5-bisphosphate => 1-Phosphatidyl-1D-myo-inositol 5-phosphate. 1-Phosphatidyl-1D-myo-inositol 3,5-bisphosphate + H2O <=> 1-Phosphatidyl-1D-myo-inositol 5-phosphate + Orthophosphate (R10928, EC 3.1.3.95). Catalysed by myotubularin: Mtm1; myotubularin-related protein 1/2: Mtmr1 (119804643), 119807501, Mtmr2 (119809573); myotubularin-related protein 3/4: Mtmr4 (119812256), Mtmr3 (119818239); myotubularin-related protein 6/7/8: Mtmr6 (119800407), Mtmr7 (119811680); myotubularin-related protein 14: Mtmr14 (119806602).
- 1-Phosphatidyl-1D-myo-inositol 5-phosphate => 1-Phosphatidyl-D-myo-inositol 4,5-bisphosphate. ATP + 1-Phosphatidyl-1D-myo-inositol 5-phosphate <=> ADP + 1-Phosphatidyl-D-myo-inositol 4,5-bisphosphate (R05803, EC 2.7.1.149). Catalysed by 1-phosphatidylinositol-5-phosphate 4-kinase: Pip4k2c (119803599), Pip4k2b (119813068), Pip4k2a (119816617).
- 1-Phosphatidyl-D-myo-inositol 4,5-bisphosphate => Phosphatidylinositol-3,4,5-trisphosphate. ATP + 1-Phosphatidyl-D-myo-inositol 4,5-bisphosphate <=> ADP + Phosphatidylinositol-3,4,5-trisphosphate (R04545, EC 2.7.1.153). Catalysed by phosphatidylinositol-4,5-bisphosphate 3-kinase catalytic subunit alpha/beta/delta: Pik3cb (119810503), Pik3cd (119816315), Pik3ca (119826317); phosphatidylinositol-4,5-bisphosphate 3-kinase catalytic subunit gamma: Pik3cg (119819055).
- Phosphatidylinositol-3,4,5-trisphosphate => 1-Phosphatidyl-1D-myo-inositol 3,4-bisphosphate. Phosphatidylinositol-3,4,5-trisphosphate + H2O <=> 1-Phosphatidyl-1D-myo-inositol 3,4-bisphosphate + Orthophosphate (R09827, EC 3.1.3.36, 3.1.3.86). Catalysed by inositol polyphosphate 5-phosphatase INPP5B/F: Ocrl, Inpp5b; phosphatidylinositol-3,4,5-trisphosphate 5-phosphatase 1: Inpp5d (119820617); phosphatidylinositol-3,4,5-trisphosphate 5-phosphatase 2: Inppl1 (119821992); inositol polyphosphate 5-phosphatase INPP5E: Inpp5e; synaptojanin: Synj2, Synj1.
- 1-Phosphatidyl-1D-myo-inositol 3,5-bisphosphate => 1-Phosphatidyl-1D-myo-inositol 3-phosphate. 1-Phosphatidyl-1D-myo-inositol 3,5-bisphosphate + H2O <=> 1-Phosphatidyl-1D-myo-inositol 3-phosphate + Orthophosphate (R12124, EC 3.1.3.-). Catalysed by phosphatidylinositol 3,5-bisphosphate 5-phosphatase: Fig4 (119821524).
- 1-Phosphatidyl-1D-myo-inositol 4-phosphate => 1-Phosphatidyl-D-myo-inositol. 1-Phosphatidyl-1D-myo-inositol 4-phosphate + H2O <=> 1-Phosphatidyl-D-myo-inositol + Orthophosphate (R11680, EC 3.1.3.-). Catalysed by phosphatidylinositol 4-phosphatase: Sacm1l (119809521); phosphatidylinositol 4-phosphatase: Inpp5f (119812095).
- D-myo-Inositol 1,4,5-trisphosphate => 1D-myo-Inositol 1,4-bisphosphate. D-myo-Inositol 1,4,5-trisphosphate + H2O <=> 1D-myo-Inositol 1,4-bisphosphate + Orthophosphate (R03394, EC 3.1.3.56). Catalysed by inositol polyphosphate 5-phosphatase INPP5A: Inpp5a; inositol polyphosphate 5-phosphatase INPP5J/K: Inpp5j, Inpp5k.
- 1D-myo-Inositol 1,4-bisphosphate => myo-Inositol 4-phosphate. 1D-myo-Inositol 1,4-bisphosphate + H2O <=> myo-Inositol 4-phosphate + Orthophosphate (R03393, EC 3.1.3.57). Catalysed by inositol polyphosphate 1-phosphatase: Inpp1.
- myo-Inositol 4-phosphate => myo-Inositol. myo-Inositol 4-phosphate + H2O <=> myo-Inositol + Orthophosphate (R01186, EC 3.1.3.25). Catalysed by myo-inositol-1(or 4)-monophosphatase: Impa2, Impa1.
- D-myo-Inositol 1,4,5-trisphosphate => 1D-myo-Inositol 1,4,5,6-tetrakisphosphate. ATP + D-myo-Inositol 1,4,5-trisphosphate <=> ADP + 1D-myo-Inositol 1,4,5,6-tetrakisphosphate (R05800, EC 2.7.1.151). Catalysed by inositol-polyphosphate multikinase: Ipmk.
- 1D-myo-Inositol 1,4,5,6-tetrakisphosphate => 1D-myo-Inositol 1,3,4,5,6-pentakisphosphate. ATP + 1D-myo-Inositol 1,4,5,6-tetrakisphosphate <=> ADP + 1D-myo-Inositol 1,3,4,5,6-pentakisphosphate (R05801, EC 2.7.1.151). Catalysed by inositol-polyphosphate multikinase: Ipmk.
- 1D-myo-Inositol 1,3,4,5-tetrakisphosphate => D-myo-Inositol 1,4,5-trisphosphate. 1D-myo-Inositol 1,3,4,5-tetrakisphosphate + H2O <=> D-myo-Inositol 1,4,5-trisphosphate + Orthophosphate (R03434, EC 3.1.3.62). Catalysed by multiple inositol-polyphosphate phosphatase / 2,3-bisphosphoglycerate 3-phosphatase: Minpp1 (119808044).
- 1D-myo-Inositol 1,3,4-trisphosphate => 1D-myo-Inositol 1,3,4,5-tetrakisphosphate. ATP + 1D-myo-Inositol 1,3,4-trisphosphate <=> ADP + 1D-myo-Inositol 1,3,4,5-tetrakisphosphate (R03428, EC 2.7.1.159). Catalysed by inositol-1,3,4-trisphosphate 5/6-kinase / inositol-tetrakisphosphate 1-kinase: Itpk1.
- Phytic acid => 1-Diphosinositol pentakisphosphate. ATP + Phytic acid <=> ADP + 1-Diphosinositol pentakisphosphate (R05799, EC 2.7.4.24). Catalysed by inositol-hexakisphosphate/diphosphoinositol-pentakisphosphate 1-kinase: Ppip5k1 (119814425), Ppip5k2 (119821509).
- 1-Diphosinositol pentakisphosphate => 1D-myo-Inositol 1,5-bis(diphosphate) 2,3,4,6-tetrakisphosphate. ATP + 1-Diphosinositol pentakisphosphate <=> ADP + 1D-myo-Inositol 1,5-bis(diphosphate) 2,3,4,6-tetrakisphosphate (R10548, EC 2.7.4.21). Catalysed by inositol-hexakisphosphate 5-kinase: Ip6k1 (119809689), Ip6k2 (119809901), Ip6k3 (119822904).
- Phytic acid => 5-PP-InsP5. ATP + Phytic acid <=> ADP + 5-PP-InsP5 (R09087, EC 2.7.4.21). Catalysed by inositol-hexakisphosphate 5-kinase: Ip6k1, Ip6k2, Ip6k3.
- 5-PP-InsP5 => 1D-myo-Inositol 1,5-bis(diphosphate) 2,3,4,6-tetrakisphosphate. ATP + 5-PP-InsP5 <=> ADP + 1D-myo-Inositol 1,5-bis(diphosphate) 2,3,4,6-tetrakisphosphate (R08964, EC 2.7.4.24). Catalysed by inositol-hexakisphosphate/diphosphoinositol-pentakisphosphate 1-kinase: Ppip5k1, Ppip5k2.
- D-myo-Inositol 1,3-bisphosphate => Inositol 1-phosphate. D-myo-Inositol 1,3-bisphosphate + H2O <=> Inositol 1-phosphate + Orthophosphate (R03330, EC 3.1.3.64). Catalysed by myotubularin: Mtm1.
- 1D-myo-Inositol 3,4,5,6-tetrakisphosphate <=> 1D-myo-Inositol 1,3,4,5,6-pentakisphosphate. ATP + 1D-myo-Inositol 3,4,5,6-tetrakisphosphate <=> ADP + 1D-myo-Inositol 1,3,4,5,6-pentakisphosphate (R03479, EC 2.7.1.134). Catalysed by inositol-1,3,4-trisphosphate 5/6-kinase / inositol-tetrakisphosphate 1-kinase: Itpk1.
- D-Glucose 6-phosphate <=> 1D-myo-Inositol 3-phosphate (R07324, EC 5.5.1.4). Catalysed by myo-inositol-1-phosphate synthase: Isyna1 (119812758).

The pathway described above: Inositol phosphate metabolism - Arvicola amphibius (Eurasian water vole)
KEGG pathway aamp00562
Class: Metabolism > Carbohydrate metabolism

Modules complete in this genome
- Inositol phosphate metabolism, PI=> PIP2 => Ins(1,4,5)P3 => Ins(1,3,4,5)P4 (M00130)
- Inositol phosphate metabolism, Ins(1,3,4,5)P4 => Ins(1,3,4)P3 => myo-inositol (M00131)
- Inositol phosphate metabolism, Ins(1,3,4)P3 => phytate (M00132)
